Pathway: RNA polymerase - Candidatus Nitrosocaldus cavascurensis
KEGG pathway ncv03020
Organism: Candidatus Nitrosocaldus cavascurensis (Prokaryotes > Archaea > Nitrososphaerota > Nitrosocaldus)
The steps and any description are KEGG's general ones. This genome's genes are matched to them by orthology.
Class: Genetic Information Processing > Transcription

[Genes]
  NCAV_0401: DNA-directed RNA polymerases I, II, and III subunit RPABC2 [K03014]
  rpoA (NCAV_1494): DNA-directed RNA polymerase subunit A' [K03041; EC 2.7.7.6]
  NCAV_0363: DNA-directed RNA polymerase subunit D [K03047; EC 2.7.7.6]
  rpoE (NCAV_0852): DNA-directed RNA polymerase subunit E' [K03049; EC 2.7.7.6]
  rpoH (NCAV_1496): DNA-directed RNA polymerase subunit H [K03053; EC 2.7.7.6]
  rpoN (NCAV_1512): DNA-directed RNA polymerase subunit N [K03058; EC 2.7.7.6]
  rpoP (NCAV_0796): DNA-directed RNA polymerase subunit P [K03059; EC 2.7.7.6]
  rpoB (NCAV_1495): DNA-directed RNA polymerase subunit B [K13798; EC 2.7.7.6]
